Folate metabolism in Ardenticatena maritima 110S
Subsystem of AGORA2 Ardenticatena maritima 110S, a genome-scale metabolic model of Ardenticatena maritima 110S, version 2.01. It holds 19 reactions and 10 genes.

1. 4-amino-4-deoxychorismate synthase, EC 2.6.1.85
   chorismate + L-glutamine => 4-amino-4-deoxychorismate + L-glutamate  (cytosol)
   Genes: ARMA_RS09635 or ARMA_RS09635 or ARMA_RS00070
   MetaNetX MNXR30623

2. 4-aminobenzoate synthase, EC 4.1.3.38
   4-amino-4-deoxychorismate => 4-Aminobenzoate + proton + Pyruvate  (cytosol)
   Genes: ARMA_RS00070
   MetaNetX MNXR467

3. dihydropteroate synthase, EC 2.5.1.15
   2-Amino-4-hydroxy-6-hydroxymethyl-7,8-dihydropteridine + 4-Aminobenzoate => Dihydropteroate + Water  (cytosol)
   Genes: ARMA_RS09725
   MetaNetX MNXR1587

4. dihydrofolate synthase, EC 6.3.2.12
   ATP + Dihydropteroate + L-glutamate => ADP + 7,8-Dihydrofolate + proton + hydrogenphosphate  (cytosol)
   Genes: ARMA_RS09090 and ARMA_RS09090
   MetaNetX MNXR32670

5. dihydropteroate synthase, EC 2.5.1.15
   2-Amino-4-hydroxy-6-hydroxymethyl-7,8-dihydropteridine diphosphate + 4-Aminobenzoate => Dihydropteroate + Diphosphate  (cytosol)
   Genes: ARMA_RS09725
   MetaNetX MNXR69004

6. Folylpolyglutamate Synthetase (10Fthf), EC 6.3.2.17
   10-Formyltetrahydrofolate + ATP + 4 L-glutamate => 10-formyltetrahydrofolate-[Glu](5) + ADP + 3 Water + proton + hydrogenphosphate  (cytosol)
   Genes: ARMA_RS09090 and ARMA_RS09090
   MetaNetX MNXR81305

7. TetrahydrofolateL-glutamate gamma-ligase (ADP-forming), EC 6.3.2.17
   ATP + L-glutamate + 5,6,7,8-Tetrahydrofolate => ADP + proton + hydrogenphosphate + Tetrahydrofolyl-[Glu](2)  (cytosol)
   Genes: ARMA_RS09090 and ARMA_RS09090
   MetaNetX MNXR82872

8. Glutamate formiminotransferase (EC 2.1.2.5) @ Glutamate formyltransferase
   5-Formiminotetrahydrofolate + L-glutamate <=> N-Formimidoyl-L-glutamate + proton + 5,6,7,8-Tetrahydrofolate  (cytosol)
   Genes: ARMA_RS08105
   MetaNetX MNXR32839

9. Formate-Tetrahydrofolate Ligase, EC 6.3.2.17
   ATP + Formate + 5,6,7,8-Tetrahydrofolate => 10-Formyltetrahydrofolate + ADP + hydrogenphosphate  (cytosol)
   Genes: ARMA_RS11755
   MetaNetX MNXR2319

10. Methenyltetrahydrofolate Cyclohydrolase, EC 3.5.4.9
   Water + 5,10-Methenyltetrahydrofolate <=> 10-Formyltetrahydrofolate + proton  (cytosol)
   Genes: ARMA_RS11755 or (ARMA_RS06450 and ARMA_RS06450)
   Rhea 23703; KEGG R01655; MetaNetX MNXR101748

11. tetrahydrofolate NADP oxidoreductase, reversed, EC 1.5.1.3
   Folate + proton + 2 Nicotinamide adenine dinucleotide phosphate - reduced => 2 Nicotinamide adenine dinucleotide phosphate + 5,6,7,8-Tetrahydrofolate  (cytosol)
   MetaNetX MNXR14707

12. Formiminotetrahydrofolate Cyclodeaminase (Ec 4.3.1.4), EC 3.2.1.18
   5-Formiminotetrahydrofolate + 2 proton <=> 5,10-Methenyltetrahydrofolate + Ammonium  (cytosol)
   Genes: ARMA_RS09355
   MetaNetX MNXR82885

13. Methylenetetrahydrofolate Dehydrogenase (NADP), EC 1.5.1.5
   5,10-Methylenetetrahydrofolate + Nicotinamide adenine dinucleotide phosphate <=> 5,10-Methenyltetrahydrofolate + Nicotinamide adenine dinucleotide phosphate - reduced  (cytosol)
   Genes: ARMA_RS06450 and ARMA_RS06450
   Rhea 22815; KEGG R01220; MetaNetX MNXR101749

14. 2-amino-4-hydroxy-6-hydroxymethyldihydropteridine diphosphokinase, EC 2.7.6.3
   2-Amino-4-hydroxy-6-hydroxymethyl-7,8-dihydropteridine + ATP => 2-Amino-4-hydroxy-6-hydroxymethyl-7,8-dihydropteridine diphosphate + AMP + proton  (cytosol)
   Genes: ARMA_RS09830
   MetaNetX MNXR55638

15. methylenetetrahydrofolate reductase NADPH2, EC 1.5.1.20
   5-Methyltetrahydrofolate + Nicotinamide adenine dinucleotide phosphate <=> 2 proton + 5,10-Methylenetetrahydrofolate + Nicotinamide adenine dinucleotide phosphate - reduced  (cytosol)
   MetaNetX MNXR3645

16. GTP 7, 8-8, 9-Dihydrolase, EC 3.5.4.16
   GTP + Water => Formamidopyrimidine nucleoside triphosphate  (cytosol)
   Genes: ARMA_RS11380
   MetaNetX MNXR2834

17. Formamidopyrimidine Nucleoside Triphosphate 7, 8-8, 9-Dihydrolase, EC 3.5.4.16
   Formamidopyrimidine nucleoside triphosphate + Water => 2,5-Diaminopyrimidine nucleoside triphosphate + Formate + proton  (cytosol)
   Genes: ARMA_RS11380
   MetaNetX MNXR85297

18. GTP 7, 8-8, 9-Dihydrolase, EC 3.5.4.16
   2,5-Diaminopyrimidine nucleoside triphosphate => 2,5-Diamino-6-(5-triphosphoryl-3,4-trihydroxy-2-oxopentyl)- amino-4-oxopyrimidine  (cytosol)
   Genes: ARMA_RS11380
   MetaNetX MNXR74388

19. 2-Amino-4-Hydroxy-6- (Erythro-1, 2, 3-Trihydroxypropyl) Dihydropteridine Triphosphate 7, 8-8, 9-Dihydrolase, EC 3.5.4.16
   7,8-dihydroneopterin 3-triphosphate(4-) + Water => 2,5-Diamino-6-(5-triphosphoryl-3,4-trihydroxy-2-oxopentyl)- amino-4-oxopyrimidine  (cytosol)
   Genes: ARMA_RS11380
   MetaNetX MNXR74304